Pathway: IgSF CAM signaling - Pseudochaenichthys georgianus (South Georgia icefish) (part 2 of 2)
KEGG pathway pgeo04517
Organism: Pseudochaenichthys georgianus (South Georgia icefish) (Eukaryotes > Animals > Fishes > other Teleostei)
Projected from a reference pathway through KEGG orthologs, so not all of it need apply to this organism.

[Genes]
* baiap2b (117465056): brain-specific angiogenesis inhibitor 1-associated protein 2 isoform X1 [K05627]
* magi2a (117468431): atrophin-1 interacting protein 1 [K05629]
* magi1b (117446530): atrophin-1 interacting protein 3 (BAI1-associated protein 1) [K05631]
* 117449330: atrophin-1 interacting protein 3 (BAI1-associated protein 1) [K05631]
* si:dkey-30c15.12 (117447826): B-cadherin isoform X1 [K05689]
* cdh1 (117459821): B-cadherin-like [K05689]
* actb1 (117447644): actin, cytoplasmic 1 [K05692]
* 117451022: actin, cytoplasmic 1-like [K05692]
* 117451156: actin, cytoplasmic 1-like [K05692]
* 117451232: actin, cytoplasmic 1-like [K05692]
* 117451766: actin, cytoplasmic 1 [K05692]
* 117451768: actin, cytoplasmic 1-like [K05692]
* 117451874: actin, cytoplasmic 3 [K05692]
* ptprfa (117445175): receptor-type tyrosine-protein phosphatase F [K05695; EC 3.1.3.48]
* 117461791: receptor-type tyrosine-protein phosphatase F [K05695; EC 3.1.3.48]
* ptpn6 (117460592): tyrosine-protein phosphatase non-receptor type 6 [K05697; EC 3.1.3.48]
* actn4 (117442487): alpha-actinin-4 isoform X1 [K05699]
* actn1 (117467964): alpha-actinin-1 [K05699]
* 117459459: vinculin-like isoform X1 [K05700]
* 117464649: vinculin isoform X1 [K05700]
* tjp1b (117447860): tight junction protein 1 [K05701]
* tjp1a (117467047): tight junction protein 1 [K05701]
* afdna (117439766): afadin [K05702]
* 117467970: afadin [K05702]
* fynb (117439700): tyrosine-protein kinase fynb isoform X1 [K05703; EC 2.7.10.2]
* fyna (117467933): tyrosine-protein kinase fyna [K05703; EC 2.7.10.2]
* 117446643: proto-oncogene tyrosine-protein kinase Src-like isoform X1 [K05704; EC 2.7.10.2]
* src (117449444): proto-oncogene tyrosine-protein kinase Src isoform X1 [K05704; EC 2.7.10.2]
* zmp:0000001082 (117445942): integrin alpha-X [K05718]
* 117460819: integrin beta-1-like [K05719]
* 117461972: integrin beta-1-like isoform X1 [K05719]
* itgb1a (117465739): integrin beta-1a isoform X1 [K05719]
* ptk2aa (117455505): protein tyrosine kinase 2aa isoform X1 [K05725; EC 2.7.10.2]
* 117461154: focal adhesion kinase 1-like isoform X1 [K05725; EC 2.7.10.2]
* bcar1 (117448018): breast cancer anti-estrogen resistance protein 1 isoform X1 [K05726]
* 117441463: tyrosine-protein kinase CSK-like [K05728; EC 2.7.10.4]
* 117448158: tyrosine-protein kinase CSK-like [K05728; EC 2.7.10.4]
* 117449600: proto-oncogene vav-like isoform X1 [K05730]
* vav2 (117455862): guanine nucleotide exchange factor VAV2 isoform X1 [K05730]
* 117462443: guanine nucleotide exchange factor VAV3-like isoform X1 [K05730]
* vav3a (117465544): guanine nucleotide exchange factor VAV3 isoform X1 [K05730]
* 117458208: serine/threonine-protein kinase PAK 3 [K05733; EC 2.7.11.1]
* pak4 (117457837): serine/threonine-protein kinase PAK 4 [K05734; EC 2.7.11.1]
* 117467363: serine/threonine-protein kinase PAK 6 [K05735; EC 2.7.11.1]
* pak5 (117439709): LOW QUALITY PROTEIN: serine/threonine-protein kinase PAK 5 [K05736; EC 2.7.11.1]
* git1 (117457145): ARF GTPase-activating protein GIT1 isoform X1 [K05737]
* arpc5b (117445356): actin-related protein 2/3 complex subunit 5b [K05754]
* arpc4 (117446719): actin-related protein 2/3 complex subunit 4 [K05755]
* 117447208: actin-related protein 2/3 complex subunit 4-like [K05755]
* arpc3 (117456689): actin-related protein 2/3 complex subunit 3 [K05756]
* arpc1a (117447726): actin-related protein 2/3 complex subunit 1A [K05757]
* arpc1b (117447735): actin-related protein 2/3 complex subunit 1B [K05757]
* zgc:86896 (117451496): actin-related protein 2/3 complex subunit 1A-A isoform X1 [K05757]
* arpc2 (117459122): actin-related protein 2/3 complex subunit 2 [K05758]
* 117446305: mucin-5AC-like isoform X1 [K05760]
* pxnb (117452860): mucin-5AC-like isoform X1 [K05760]
* 117459680: radixin-like [K05762]
* 117466690: radixin [K05762]
* 117453974: moesin-like isoform X1 [K05763]
* msna (117458223): moesin a [K05763]
* lyn (117462722): tyrosine-protein kinase Lyn isoform X1 [K05854; EC 2.7.10.2]
* blk (117440069): tyrosine-protein kinase Blk [K05856; EC 2.7.10.2]
* lck (117467859): tyrosine-protein kinase Lck [K05856; EC 2.7.10.2]
* plcg2 (117450121): LOW QUALITY PROTEIN: 1-phosphatidylinositol 4,5-bisphosphate phosphodiesterase gamma-2 [K05859; EC 3.1.4.11]
* prkci (117462403): protein kinase C iota type [K06069; EC 2.7.11.13]
* nectin1b (117457772): nectin cell adhesion molecule 1b [K06081]
* nectin1a (117458177): nectin cell adhesion molecule 1a isoform X1 [K06081]
* si:ch211-214p13.3 (117467031): poliovirus receptor homolog [K06081]
* lmo7a (117466308): F-box protein 20 [K06084]
* 117466568: F-box protein 20 [K06084]
* 117445707: afadin- and alpha-actinin-binding protein-like [K06085]
* 117455118: afadin- and alpha-actinin-binding protein isoform X1 [K06085]
* ssx2ipa (117462309): synovial sarcoma, X breakpoint 2 interacting protein a [K06085]
* 117459528: sorbin and SH3 domain containing protein 1 [K06086]
* f11r.1 (117458921): F11 receptor, tandem duplicate 1 [K06089]
* pard6a (117447675): partitioning defective 6 homolog alpha isoform X1 [K06093]
* pard6b (117449464): LOW QUALITY PROTEIN: partitioning defective 6 homolog beta [K06093]
* pard6gb (117455085): par-6 family cell polarity regulator gamma b [K06093]
* 117463378: LOW QUALITY PROTEIN: multiple PDZ domain protein-like [K06095]
* 117452158: tight junction protein 2 [K06098]
* tjp2a (117456023): tight junction protein 2 [K06098]
* 117459552: peripheral plasma membrane protein CASK isoform X1 [K06103; EC 2.7.11.1]
* sptan1 (117455915): spectrin alpha chain, non-erythrocytic 1 isoform X1 [K06114]
* 117457411: spectrin beta, non-erythrocytic 1/4/5 [K06115]
* 117458062: spectrin beta, non-erythrocytic 1/4/5 [K06115]
* sptbn1 (117459533): spectrin beta, non-erythrocytic 1/4/5 [K06115]
* sptbn5 (117467954): spectrin beta, non-erythrocytic 1/4/5 [K06115]
* pdpk1b (117464693): 3-phosphoinositide-dependent protein kinase 1 [K06276; EC 2.7.11.1]
* 117448053: uncharacterized protein LOC117448053 [K06449]
* 117456876: T-cell surface antigen CD2-like isoform X1 [K06449]
* itgam.3 (117464363): integrin alpha-X-like isoform X1 [K06461]
* itgb2 (117462825): integrin beta-2 [K06464]
* itga4 (117466703): integrin alpha-4 [K06483]
* itga5 (117449041): LOW QUALITY PROTEIN: integrin alpha-5 [K06484]
* 117456329: LOW QUALITY PROTEIN: neural cell adhesion molecule 2-like [K06491]
* ncam1b (117457352): neural cell adhesion molecule 1b isoform X1 [K06491]
* 117459055: neural cell adhesion molecule 1-like [K06491]
* ncam3 (117460627): LOW QUALITY PROTEIN: neural cell adhesion molecule 1 [K06491]
* itgb3a (117450945): integrin beta-3a [K06493]
* itgb3b (117464826): integrin beta-3b [K06493]
* 117463671: uncharacterized protein si:cabz01074946.1 [K06511]
* 117461567: nectin-2-like isoform X1 [K06531]
* 117449262: neural cell adhesion molecule L1.1-like isoform X1 [K06550]
* l1cama (117449306): neural cell adhesion molecule L1.2 isoform X1 [K06550]
* 117448208: CD209 antigen-like isoform X1 [K06563]
* nectin3a (117457528): nectin-3-like protein isoform X1 [K06592]
* nectin3b (117458309): nectin-3-like protein [K06592]
* nectin4b (117462697): nectin-4 isoform X1 [K06593]
* nectin4a (117463823): nectin-4 [K06593]
* abl1 (117456025): tyrosine-protein kinase ABL1 isoform X1 [K06619; EC 2.7.10.2]
* 117462924: neuropilin-1a-like [K06724]
* nrp1a (117465654): neuropilin-1a isoform X1 [K06724]
* jam2a (117460026): junctional adhesion molecule 2a isoform X1 [K06735]
* jam2b (117467093): junctional adhesion molecule 2b [K06735]
* 117445615: cadherin-2-like isoform X1 [K06736]
* cdh2 (117462156): cadherin-2 [K06736]
* 117457277: LOW QUALITY PROTEIN: roundabout homolog 1-like [K06753]
* 117458859: roundabout homolog 1-like isoform X1 [K06753]
* 117457274: LOW QUALITY PROTEIN: roundabout homolog 2-like [K06754]
* 117459077: roundabout homolog 2-like [K06754]
* robo3 (117458072): roundabout homolog 3 [K06755]
* nrcama (117439236): neuronal cell adhesion molecule [K06756]
* 117447720: neuronal cell adhesion molecule [K06756]
* nfasca (117446216): neurofascin [K06757]
* nfascb (117450010): neurofascin [K06757]
* cntn1b (117439337): contactin 1b [K06759]
* 117448634: contactin-1a-like [K06759]
* cntn2 (117446402): LOW QUALITY PROTEIN: contactin-2-like [K06760]
* mpz (117462035): myelin protein P0 isoform X1 [K06770]
* mag (117460275): myelin-associated glycoprotein isoform X1 [K06771]
* 117461208: myelin-associated glycoprotein-like isoform X1 [K06771]
* ptprdb (117445669): receptor-type tyrosine-protein phosphatase delta [K06777; EC 3.1.3.48]
* 117463550: receptor-type tyrosine-protein phosphatase delta [K06777; EC 3.1.3.48]
* ptprsa (117445999): receptor-type tyrosine-protein phosphatase S [K06778; EC 3.1.3.48]
* 117462008: receptor-type tyrosine-protein phosphatase S [K06778; EC 3.1.3.48]
* cadm3 (117462413): cell adhesion molecule 3 isoform X1 [K06780]
* cadm1b (117457864): cell adhesion molecule 1b [K06781]
* 117458568: cell adhesion molecule 1-like [K06781]
* cadm2b (117457898): cell adhesion molecule 2b isoform X1 [K06782]
* cadm2a (117458729): cell adhesion molecule 2a isoform X1 [K06782]
* cadm4 (117461145): cell adhesion molecule 4 isoform X1 [K06783]
* robo4 (117458467): LOW QUALITY PROTEIN: roundabout homolog 1 [K06784]
* jam3a (117457428): junctional adhesion molecule 3 [K06785]
* 117458061: junctional adhesion molecule 3 [K06785]
* 117458199: butyrophilin subfamily 1 member A1-like [K06786]
* esamb (117457640): endothelial cell adhesion molecule [K06787]
* esama (117458493): endothelial cell adhesion molecule [K06787]
* vsig8b (117452921): V-set and immunoglobulin domain-containing protein 8b [K06788]
* vsig8a (117456533): V-set and immunoglobulin domain-containing protein 8a [K06788]
* cxadr (117458631): coxsackievirus and adenovirus receptor homolog [K06788]
* clmpb (117457054): adipocyte-specific adhesion molecule [K06789]
* clmpa (117458089): adipocyte-specific adhesion molecule [K06789]
* nrp2a (117459598): neuropilin-2a isoform X1 [K06819]
* 117467131: neuropilin-2-like isoform X1 [K06819]
* plxna4 (117439195): plexin A [K06820]
* plxna2 (117442343): plexin A [K06820]
* 117446307: plexin A [K06820]
* 117446550: plexin A [K06820]
* plxna1a (117449292): plexin A [K06820]
* plxna3 (117449537): plexin A [K06820]
* slit1a (117459597): slit 1 [K06838]
* slit2 (117445128): slit 2 [K06839]
* 117443241: netrin 1 [K06843]
* ntn1a (117446737): netrin 1 [K06843]
* ntn1b (117451750): netrin 1 [K06843]
* ntn5 (117463345): netrin 1 [K06843]
* ntn2 (117464342): netrin 1 [K06843]
* foxo1a (117457144): forkhead box protein O1-A [K07201]
* 117458900: forkhead box protein O1-A-like [K07201]
* ptpn11b (117449174): tyrosine-protein phosphatase non-receptor type 11 [K07293; EC 3.1.3.48]
* ptpn11a (117455921): tyrosine-protein phosphatase non-receptor type 11 [K07293; EC 3.1.3.48]
* lcp2b (117454257): lymphocyte cytosolic protein 2 [K07361]
* nck1b (117465538): NCK adaptor protein 1 [K07365]
* 117442932: tubulin alpha-1C chain-like isoform X1 [K07374]
* 117444413: tubulin alpha-1D chain [K07374]
* 117449176: tubulin alpha-1C chain-like [K07374]
* 117449410: tubulin alpha-1C chain-like [K07374]
* 117449495: tubulin alpha-1B chain isoform X1 [K07374]
* 117449496: tubulin alpha-1B chain-like isoform X1 [K07374]
* 117449498: tubulin alpha-1B chain-like [K07374]
* 117449499: tubulin alpha chain-like [K07374]
* 117450024: tubulin alpha chain-like [K07374]
* 117450801: tubulin alpha chain [K07374]
* 117450817: LOW QUALITY PROTEIN: tubulin alpha chain-like [K07374]
* 117450885: tubulin alpha chain-like [K07374]
* 117450886: tubulin alpha chain-like [K07374]
* 117451887: tubulin alpha-1C chain-like [K07374]
* 117452353: tubulin alpha-1C chain-like [K07374]
* 117457867: tubulin alpha-4A chain-like [K07374]
* 117460233: tubulin alpha-1C chain-like isoform X1 [K07374]
* 117466596: tubulin alpha chain-like [K07374]
* 139432824: tubulin alpha-1B chain-like [K07374]
* 139432825: tubulin alpha-1B chain-like [K07374]
* 139432851: tubulin alpha chain-like [K07374]
* 117441829: tubulin beta-1 chain-like [K07375]
* 117445026: tubulin beta-4B chain-like [K07375]
* 117445235: tubulin beta-1 chain [K07375]
* 117445265: tubulin beta-1 chain-like [K07375]
* 117445310: tubulin beta-4B chain [K07375]
* 117445678: tubulin beta chain-like [K07375]
* tubb1 (117447292): tubulin beta-1 chain [K07375]
* tubb4bl (117450688): tubulin beta chain [K07375]
* 117452267: tubulin beta-4 chain [K07375]
* 117460926: tubulin beta-4B chain-like [K07375]
* tubb5 (117461463): tubulin beta-5 chain [K07375]
* 117462999: tubulin beta-2A chain isoform X1 [K07375]
* 117463041: tubulin beta chain-like [K07375]
* 117464695: tubulin beta-4B chain-like [K07375]
* 117465967: tubulin beta-1 chain-like [K07375]
* 117465968: tubulin beta-4B chain [K07375]
* 117467327: tubulin beta-1 chain-like [K07375]
* 117467328: tubulin beta-4B chain-like [K07375]
* 117467502: tubulin beta-1 chain-like [K07375]
* 117467898: tubulin beta-1 chain [K07375]
* 117468111: tubulin beta-1 chain-like [K07375]
* nlgn1 (117446039): neuroligin-1 [K07378]
* nlgn3a (117454314): neuroligin-3a isoform X1 [K07378]
* nlgn3b (117458827): neuroligin-3b isoform X1 [K07378]
* nlgn2b (117458831): neuroligin-2b isoform X1 [K07378]
* nlgn4xa (117458878): neuroligin 4 X-linked a [K07378]
* nlgn2a (117464088): neuroligin-2a isoform X1 [K07378]
* 117466898: neuroligin-4, X-linked-like [K07378]
* cntnap1 (117451144): contactin-associated protein 1 [K07379]
* 117462477: contactin-associated protein-like 2 isoform X1 [K07380]
* cntnap2a (117466020): contactin-associated protein-like 2a [K07380]
* 117452086: netrin receptor unc-5 [K07521]
* unc5a (117453968): netrin receptor unc-5 [K07521]
* unc5da (117456176): netrin receptor unc-5 [K07521]
* unc5cb (117456608): netrin receptor unc-5 [K07521]
* unc5b (117459870): netrin receptor unc-5 [K07521]
* lrrc4ca (117447567): netrin-G1 ligand [K07523]
* lrrc4cb (117461539): netrin-G1 ligand [K07523]
* 117442747: LOW QUALITY PROTEIN: SLIT-ROBO Rho GTPase-activating protein 1-like [K07526]
* srgap2 (117446238): SLIT-ROBO Rho GTPase-activating protein 2 isoform X1 [K07526]
* srgap3 (117446286): SLIT-ROBO Rho GTPase-activating protein 3 isoform X1 [K07526]
* 117446656: SLIT-ROBO Rho GTPase-activating protein 3-like isoform X1 [K07526]
* srgap1a (117447746): SLIT-ROBO Rho GTPase-activating protein 1 isoform X1 [K07526]
* arhgap4b (117449848): SLIT-ROBO Rho GTPase-activating protein 3 isoform X1 [K07526]
* 117442901: ras-related protein Rap-1b [K07836]
* arf6a (117439726): ADP-ribosylation factor 6a [K07941]
* arf6b (117467639): ADP-ribosylation factor 6b [K07941]
* 117465798: SH2 domain-containing protein 1B [K07989]
* 117454430: SH2 domain-containing protein 1A [K07990]
* ezrb (117439732): LOW QUALITY PROTEIN: ezrin b [K08007]
* ezra (117468131): LOW QUALITY PROTEIN: ezrin a [K08007]
* rapgef2b (117454322): Rap guanine nucleotide exchange factor 2 [K08018]
* 117458269: Rap guanine nucleotide exchange factor 6 [K08020]
* 117447926: receptor-type tyrosine-protein phosphatase zeta [K08114; EC 3.1.3.48]
* ptprz1b (117468411): receptor-type tyrosine-protein phosphatase zeta [K08114; EC 3.1.3.48]
* trioa (117454747): triple functional domain protein isoform X1 [K08810; EC 2.7.11.1]
* triob (117460539): triple functional domain protein [K08810; EC 2.7.11.1]
* 117440935: ankyrin-2-like [K09255]
* 117463326: ankyrin-2 [K09255]
* myh9a (117446915): myosin-9a [K10352]
* 117446973: myosin-10 isoform X1 [K10352]
* 117450981: myosin-9-like isoform X1 [K10352]
* 117451119: myosin-11-like [K10352]
* myh11a (117454351): myosin-11a isoform X1 [K10352]
* dynll1 (117452201): dynein light chain LC8-type [K10418]
* dynll2a (117457294): dynein light chain LC8-type [K10418]
* dynll2b (117458339): dynein light chain LC8-type [K10418]
* 117457383: microtubule-associated protein 2 [K10430]
* map2 (117466360): microtubule-associated protein 2 [K10430]
* myl6 (117447311): myosin light polypeptide 6 [K12751]
* 117449320: myosin light polypeptide 6 isoform X1 [K12751]
* myl9b (117446922): myosin regulatory light polypeptide 9b [K12755]
* myl12.2 (117462815): myosin, light chain 12, genome duplicate 2 isoform X1 [K12757]
* myl12.1 (117465648): myosin, light chain 12, genome duplicate 1 isoform X1 [K12757]
* cd2ap (117439789): CD2-associated protein isoform X1 [K13738]
* dok1a (117454484): docking protein 1 [K14752]
* dok1b (117463758): docking protein 1b [K14752]
* rims1b (117451935): regulating synaptic membrane exocytosis protein 1 [K15291]
* rims1a (117459384): regulating synaptic membrane exocytosis protein 1-like [K15291]
* erc1b (117447914): ELKS/Rab6-interacting/CAST family member 1 isoform X1 [K16072]
* lrfn5b (117439708): leucine-rich repeat and fibronectin type-III domain-containing protein 5 [K16358]
* lrfn5a (117467351): leucine-rich repeat and fibronectin type-III domain-containing protein 5 [K16358]
* lrrc4ba (117450573): netrin-G3 ligand [K16360]
* lrrc4bb (117464717): netrin-G3 ligand [K16360]
* 117458632: cytotoxic and regulatory T-cell molecule isoform X1 [K16361]
* iqgap1 (117463408): ras GTPase-activating-like protein IQGAP1 [K16848]
* 117450517: actin-related protein 2-B [K17260]
* 117459347: actin-related protein 2-B-like [K17260]
* zgc:101810 (117463359): actin-related protein 2 [K17260]
* mbpa (117454757): myelin basic protein isoform X1 [K17269]
* 117460419: myelin basic protein-like isoform X1 [K17269]
* 117460420: myelin basic protein-like isoform X1 [K17269]
* prkcq (117439232): protein kinase C theta type isoform X1 [K18052; EC 2.7.11.13]
* nphs2 (117445891): podocin [K18268]
* 117440828: actin-related protein 3-like [K18584]
* 117457723: actin-related protein 3 [K18584]
* 117466551: actin-related protein 3-like [K18584]
* pmp22a (117451527): peripheral myelin protein 22 [K19289]
* pmp22b (117464777): peripheral myelin protein 22 [K19289]
* 117447993: protein kinase C beta type isoform X1 [K19662; EC 2.7.11.13]
* 117451436: protein kinase C beta type-like isoform X1 [K19662; EC 2.7.11.13]
* prkcg (117461588): protein kinase C alpha type [K19663; EC 2.7.11.13]
* mtss1la (117448122): MTSS I-BAR domain containing 2a isoform X1 [K20128]
* 117455073: LOW QUALITY PROTEIN: protein MTSS 1-like [K20128]
* 117460604: protein MTSS 1-like isoform X1 [K20128]
* mtss1lb (117462567): protein MTSS 2 isoform X1 [K20128]
* grip2b (117446387): glutamate receptor-interacting protein 2-like [K20251]
* grip2a (117449129): glutamate receptor-interacting protein 2-like isoform X1 [K20251]
* caskin1 (117444097): caskin-1 [K21952]
* 117447888: caskin-1-like isoform X1 [K21952]
* 117451043: caskin-2-like isoform X1 [K21952]
* waslb (117439285): LOW QUALITY PROTEIN: WASP like actin nucleation promoting factor b [K23612]
* sptbn2 (117458654): spectrin beta, non-erythrocytic 2 [K23932]
* epb41l2 (117439738): band 4.1-like protein 2 isoform X1 [K23961]
* 117446529: band 4.1-like protein 3 [K23961]
* 117449929: band 4.1-like protein 1 isoform X1 [K23961]
* epb41l3b (117462519): LOW QUALITY PROTEIN: band 4.1-like protein 3b [K23961]
* mpp3a (117451525): MAGUK p55 subfamily member 3 isoform X1 [K24049]
* mpp3b (117465129): LOW QUALITY PROTEIN: MAGUK p55 subfamily member 3 [K24049]
* nphs1 (117460423): nephrin [K24496]
* 117459641: SLIT and NTRK-like protein 1 [K25832]
* slitrk2 (117453357): SLIT and NTRK-like protein 2 [K25833]
* slitrk3a (117456856): SLIT and NTRK-like protein 3 [K25834]
* 117467400: SLIT and NTRK-like protein 3 [K25834]
* slitrk5 (117459614): SLIT and NTRK-like protein 5 [K25836]
* slitrk5b (117466330): SLIT and NTRK-like protein 5 [K25836]
* slitrk6 (117459918): SLIT and NTRK-like protein 6 [K25837]
* kirrel3b (117457695): kin of IRRE-like protein 3 isoform X1 [K25874]
* kirrel3a (117458151): kin of IRRE-like protein 3 [K25874]
* kirrel2 (117461193): kirre like nephrin family adhesion molecule 3, like isoform X1 [K25874]
* kirrel1b (117462621): kin of IRRE-like protein 1b [K25874]
* kirrel1a (117463761): kin of IRRE-like protein 1a isoform X1 [K25874]
* ppfia2 (117439286): liprin-alpha-2 [K26226]
* ppfia1 (117441491): liprin-alpha-1 [K26226]
* ppfia4 (117446810): liprin-alpha-4 isoform X1 [K26226]
* ppfia3 (117451533): liprin-alpha-3 isoform X1 [K26226]
* 117464713: liprin-alpha-3-like isoform X1 [K26226]
* pals2b (117455099): MAGUK p55 subfamily member 6b isoform X1 [K28619]
* pals2a (117461435): MAGUK p55 subfamily member 6a [K28619]
